Target: SLC6A8
Organism: Homo sapiens
Evidence: text mining, prediction, high-throughput screens or automatic expansion of pathway diagrams; not curated as such by hand
Identifier: P48029
Protein name: Sodium- and chloride-dependent creatine transporter 1

Text-mined or predicted regulation:
1. Transcription factors without a cited paper, each regulates transcription of SLC6A8: CTCF, ESR1, MITF [PAZAR, DoRothEA confidence D]; HMGN3 [ReMap, DoRothEA confidence D]